Organism: Anacardium occidentale
Source: CashewCyc enzyme list, placed on PMN pathways by enzyme name (computationally predicted pathway/genome database)

Reactions in order:
1. (+)-dihydrokaempferol + NADPH + dioxygen => (+)-taxifolin + NADP+ + H2O (EC 1.14.13.21)
   enzyme: flavonoid 3'-monooxygenase, encoded by Anaoc.0002s0714, Anaoc.0003s0244, Anaoc.0002s1847, Anaoc.0003s0405, Anaoc.0004s0744, Anaoc.0006s1680, Anaoc.0004s0986, Anaoc.0924s0006, Anaoc.0691s0005, Anaoc.0004s2291, Anaoc.0013s0825, Anaoc.0741s0002, Anaoc.0013s0824, Anaoc.0013s0822, Anaoc.0015s0230, Anaoc.0015s0607
2. (+)-taxifolin + dioxygen + NADPH + H+ => (+)-dihydromyricetin + NADP+ + H2O (EC 1.14.13)
   no enzyme is linked to this step in the database
3. (+)-dihydrokaempferol + 2 dioxygen + 2 NADPH + H+ => (+)-dihydromyricetin + 2 NADP+ + 2 H2O (EC 1.14.13.88)
   no enzyme is linked to this step in the database
4. (+)-dihydromyricetin + 2-oxoglutarate + dioxygen => myricetin + succinate + CO2 + H2O (EC 1.14.20.6)
   no enzyme is linked to this step in the database
   follows step 2
5. (+)-dihydrokaempferol + 2-oxoglutarate + dioxygen => kaempferol + succinate + CO2 + H2O + H+ (EC 1.14.11.23)
   enzyme: Flavonol synthase, encoded by Anaoc.0017s0663, Anaoc.0017s0667, Anaoc.0012s0378, Anaoc.0012s0220, Anaoc.0012s0380, Anaoc.0003s0030, Anaoc.0012s0377, Anaoc.0001s0006, Anaoc.0080s0007, Anaoc.0087s0012, Anaoc.0011s1180, Anaoc.0016s0846, Anaoc.1064s0002, Anaoc.0013s0985
6. kaempferol + NADPH + H+ + dioxygen => quercetin + NADP+ + H2O (EC 1.14.13.21)
   no enzyme is linked to this step in the database
7. (+)-taxifolin + 2-oxoglutarate + dioxygen => quercetin + succinate + CO2 + H2O (EC 1.14.20.6)
   enzyme: Flavonol synthase, encoded by Anaoc.0017s0663, Anaoc.0017s0667, Anaoc.0012s0378, Anaoc.0012s0220, Anaoc.0012s0380, Anaoc.0003s0030, Anaoc.0012s0377, Anaoc.0001s0006, Anaoc.0080s0007, Anaoc.0087s0012, Anaoc.0011s1180, Anaoc.0016s0846, Anaoc.1064s0002, Anaoc.0013s0985
   follows step 1

Genes (30): Anaoc.0002s0714, Anaoc.0003s0244, Anaoc.0002s1847, Anaoc.0003s0405, Anaoc.0004s0744, Anaoc.0006s1680, Anaoc.0004s0986, Anaoc.0924s0006, Anaoc.0691s0005, Anaoc.0004s2291, Anaoc.0013s0825, Anaoc.0741s0002, Anaoc.0013s0824, Anaoc.0013s0822, Anaoc.0015s0230, Anaoc.0015s0607, Anaoc.0017s0663, Anaoc.0017s0667, Anaoc.0012s0378, Anaoc.0012s0220, Anaoc.0012s0380, Anaoc.0003s0030, Anaoc.0012s0377, Anaoc.0001s0006, Anaoc.0080s0007, Anaoc.0087s0012, Anaoc.0011s1180, Anaoc.0016s0846, Anaoc.1064s0002, Anaoc.0013s0985

Pathway name: flavonol biosynthesis

Identifier: PWY-3101
Pathway class: Flavonol Biosynthesis
Linked pathways: (+)-dihydrokaempferol -> syringetin biosynthesis -> flavonoid biosynthesis
Evidence in the reference record: experimental
References: PMID 20357139

Summary (from the reference record of this pathway):
3 major flavonoids have been described from leaves of greenhouse grown Arabidopsis (ecotype Ws): (1) kaempferol-3-O-gentiobioside-7-rhamnoside, (2) kampferol 3-O-β-D-glucopyranoside-7-O-α-L-rhamnopyranoside and (3) kaempferol 3-O-α-L-rhamnopyranoside-7-O-α-L-rhmnopyranoside. The exact sequence of reactions is not known; here, one of the possibilities is given [PMID 10514319]. In seeds, quercetin is the primary flavonol and kaempferol is the main flavonol in whole flowers, discussed in [PMID 9112784].
